480036.3 (emmamglass/ProbioticsAndWomensHealth): Naphthalene degradation
Organism: Nocardia blacklockiae
5 reactions and 19 genes.
The model file names no subsystems; reactions are grouped by the subsystem or pathway that their identifiers have in BiGG, VMH, KEGG or MetaCyc, so a group may be only a fragment of its pathway.
Identifiers like nod:FOH10_06270 are KEGG genes, often of other species, which seem to stand in for this genome's matching genes.

reaction | equation | compartment | EC | gene rule | PMID
Salicylate,Nadh:Oxygen Oxidoreductase (1-Hydroxylating,Decarboxylating) | m-Cresotic acid + NADH + O2 + 2 H+ -> 4-Methylcatechol + H2O + NAD + CO2 | cytosol | 1.14.13.1 | nod:FOH10_06270 or bxe:Bxe_C0213 or amyc:CU254_26845 or ati:AL072_30680 or aca:ACP_1941 or hne:HNE_1879 or psee:FRP1_25465 or anc:GBB76_05235 or bgm:CAL15_04425 | -
Salicylate,Nadh:Oxygen Oxidoreductase (1-Hydroxylating,Decarboxylating) | 3-Methylsalicylate + NADH + O2 + 2 H+ -> 3-Methylcatechol + H2O + NAD + CO2 | cytosol | 1.14.13.1 | nod:FOH10_06270 or bxe:Bxe_C0213 or amyc:CU254_26845 or ati:AL072_30680 or aca:ACP_1941 or hne:HNE_1879 or psee:FRP1_25465 or anc:GBB76_05235 or bgm:CAL15_04425 | -
Salicylate,Nadh:Oxygen Oxidoreductase (1-Hydroxylating,Decarboxylating) | 4-Hydroxymethylsalicylate + NADH + O2 + 2 H+ -> 4-Hydroxymethylcatechol + H2O + NAD + CO2 | cytosol | 1.14.13.1 | nod:FOH10_06270 or bxe:Bxe_C0213 or amyc:CU254_26845 or ati:AL072_30680 or aca:ACP_1941 or hne:HNE_1879 or psee:FRP1_25465 or anc:GBB76_05235 or bgm:CAL15_04425 | -
Alcohol:Nad+ Oxidoreductase | (2-Naphthyl)methanol + NAD <-> 2-Naphthaldehyde + NADH + H+ | cytosol | 1.1.1.1 | hya:HY04AAS1_1631 or bxe:Bxe_C1266 or lps:LPST_C0068 or bxe:Bxe_B2357 or brl:BZG35_12830 or msm:MSMEG_6616 or nfa:NFA_35090 or nah:F5544_32240 or ntp:CRH09_16320 or lbj:LBJ_2359 | -
1-Hydroxymethylnaphthalene:Nad+ Oxidoreductase | 1-Naphthalenemethanol + NAD <-> 1-Naphthaldehyde + NADH + H+ | cytosol | 1.1.1.1 | hya:HY04AAS1_1631 or bxe:Bxe_C1266 or lps:LPST_C0068 or bxe:Bxe_B2357 or brl:BZG35_12830 or msm:MSMEG_6616 or nfa:NFA_35090 or nah:F5544_32240 or ntp:CRH09_16320 or lbj:LBJ_2359 | -